Mureine biosynthesis in Ferruginibacter albus KIS38-8

Genome GCF_020042285.1 (Bacteroidota); 11 of 11 orthologous groups present.

- MurA, UDP-N-acetylglucosamine enolpyruvyl transferase (COG0766; EC 2.5.1.7): K9M53_RS01265 (WP_224017231.1, 435 aa)
- MurB, UDP-N-acetylmuramate dehydrogenase (COG0812; 1.3.1.98): K9M53_RS04510 (WP_224018423.1, 339 aa)
- MurC, UDP-N-acetylmuramate-alanine ligase (COG0773; EC 6.3.2.8): K9M53_RS10250 (WP_224014492.1, 458 aa), K9M53_RS13725 (WP_224015877.1, 451 aa)
- MurD, UDP-N-acetylmuramoylalanine-D-glutamate ligase (COG0771; EC 6.3.2.9): K9M53_RS13740 (WP_224015884.1, 447 aa)
- MurE, UDP-N-acetylmuramyl tripeptide synthase (COG0769; EC 6.3.2.13): K9M53_RS13750 (WP_224015889.1, 486 aa)
- MurF, UDP-N-acetylmuramyl pentapeptide synthase (COG0770; EC 6.3.2.10): K9M53_RS03670 (WP_224018104.1, 831 aa), K9M53_RS12565 (WP_224015392.1, 427 aa)
- Rfe, UDP-N-acetylmuramyl pentapeptide phosphotransferase/UDP-N-acetylglucosamine-1-phosphate transferase (COG0472; EC 2.7.8.13): K9M53_RS00785 (WP_224017057.1, 336 aa), K9M53_RS13745 (WP_224015886.1, 437 aa), K9M53_RS14615 (WP_224016297.1, 378 aa)
- MurG, UDP-N-acetylglucosamine:LPS N-acetylglucosamine transferase (COG0707; EC 2.4.1.227): K9M53_RS13730 (WP_224015880.1, 363 aa)
- MurI, Glutamate racemase (COG0796; EC 5.1.1.3): K9M53_RS14760 (WP_224016362.1, 274 aa)
- DdlA, D-alanine-D-alanine ligase (COG1181; EC 6.3.2.4): K9M53_RS06260 (WP_224018769.1, 326 aa), K9M53_RS15915 (WP_224016757.1, 378 aa), K9M53_RS15920 (WP_224016759.1, 475 aa)
- Alr, Alanine racemase (COG0787; EC 5.1.1.1): K9M53_RS03670 (WP_224018104.1, 831 aa)
